DNA replication in Metallosphaera sedula DSM 5348

Class: Genetic information processing. Proteins placed by automatic annotation (unreviewed entries).

Member: ribonucleoside-diphosphate reductase (EC 1.17.4.1). Genes: Msed_1716 (A4YHG9)
  a 2'-deoxyribonucleoside 5'-diphosphate + [thioredoxin]-disulfide + H2O = a ribonucleoside 5'-diphosphate + [thioredoxin]-dithiol [RHEA:23252]
